Protein homeostasis > ubiquitin-proteasome system > ubiquitin-fold protein deconjugation > RUB deconjugation > COP9 signalosome complex > component CSN1
Oropetium thomaeum, MapMan bin assignment (PLAZA 5.0)

Identifier: 19.2.3.3.1.1
Parent bin: Protein homeostasis > ubiquitin-proteasome system > ubiquitin-fold protein deconjugation > RUB deconjugation > COP9 signalosome complex

Genes assigned to this bin (1):
- Ot_Chr4_g21369
